Solute transport > carrier-mediated transport > BART superfamily > BASS family > 2-keto acid transporter (BAT)
Cucumis sativus, MapMan bin assignment (MapMan store resource 536)

Identifier: 24.2.5.1.1
Parent bin: Solute transport > carrier-mediated transport > BART superfamily > BASS family

Genes assigned to this bin (6):
csav3_1g030990, csav3_3g003330, csav3_3g006360, csav3_3g006370, csav3_4g032780, csav3_7g026860
